Organism: Bacteroides caccae CL03T12C61. Proteins placed by automatic annotation (unreviewed entries).

Sub-pathway: L-valine from pyruvate
Step 1 of 4: acetolactate synthase (EC 2.2.1.6). Genes: HMPREF1061_04181 (I8UQM6), HMPREF1061_04180 (I9E9J2)
  2 pyruvate + H(+) = (2S)-2-acetolactate + CO2 [RHEA:25249]
Step 3 of 4: dihydroxy-acid dehydratase (EC 4.2.1.9). Genes: ilvD (HMPREF1061_04179, I9PJU0)
  (2R,3R)-2,3-dihydroxy-3-methylpentanoate = (S)-3-methyl-2-oxopentanoate + H2O [RHEA:27694]
  (2R)-2,3-dihydroxy-3-methylbutanoate = 3-methyl-2-oxobutanoate + H2O [RHEA:24809]
Step 4 of 4: branched-chain-amino-acid transaminase (EC 2.6.1.42). Genes: ilvE (HMPREF1061_01806, I8V6I1)
  L-leucine + 2-oxoglutarate = 4-methyl-2-oxopentanoate + L-glutamate [RHEA:18321]
  L-isoleucine + 2-oxoglutarate = (S)-3-methyl-2-oxopentanoate + L-glutamate [RHEA:24801]
  L-valine + 2-oxoglutarate = 3-methyl-2-oxobutanoate + L-glutamate [RHEA:24813]
Step 4 of 4: branched-chain-amino-acid transaminase (EC 2.6.1.42). Genes: HMPREF1061_00051 (I9ESK1)
  L-isoleucine + 2-oxoglutarate = (S)-3-methyl-2-oxopentanoate + L-glutamate [RHEA:24801]
  L-valine + 2-oxoglutarate = 3-methyl-2-oxobutanoate + L-glutamate [RHEA:24813]
  L-leucine + 2-oxoglutarate = 4-methyl-2-oxopentanoate + L-glutamate [RHEA:18321]

Not placed at a step:
Other members. Genes: HMPREF1061_04183 (I8UU48)

Pathway: L-valine biosynthesis (amino-acid biosynthesis) in Bacteroides caccae CL03T12C61.
